RNA biosynthesis > RNA polymerase II-dependent transcription > transcription co-activation > MEDIATOR complex > head module > component MED11
Secale cereale, MapMan bin assignment (PLAZA 5.0)

Identifier: 15.3.4.4.1.3
Parent bin: RNA biosynthesis > RNA polymerase II-dependent transcription > transcription co-activation > MEDIATOR complex > head module

Genes assigned to this bin (4):
- GWHGASIY026303
- GWHGASIY031658
- GWHGASIY041449
- GWHGASIY041517
